Pathway: Phosphotransferase system (PTS) - Ramlibacter tataouinensis
KEGG pathway rta02060
Organism: Ramlibacter tataouinensis (Prokaryotes > Bacteria > Betaproteobacteria > Ramlibacter)
Genes are placed on KEGG's reference pathway by orthology. The organism may not use every step.
Class: Environmental Information Processing > Membrane transport

[Interactions and regulation (reference wiring, genes placed by orthology)]
- Rta_03460 [ptsI] activates Rta_03450 [ptsH] by phosphorylation.
- Rta_03450 [ptsH] activates Rta_03440 [manXa] by phosphorylation.
- Rta_03440 [manXa] is linked to D-Mannose 6-phosphate (relation type not given).
- D-Mannose is linked to Rta_03440 [manXa] (relation type not given).
- Nitrogen is linked to Rta_02240 [ptsN] (relation type not given).

[Genes]
- Rta_03460: candidate PTS system, enzyme I component [K08483; EC 2.7.3.9]
- Rta_03450: candidate PTS system, HPr-like protein [K02784]
- Rta_03440: candidate PTS system, enzyme IIA mannose [K02793; EC 2.7.1.191]
- Rta_02240: candidate PTS system, enzyme IIA Ntr [K02806; EC 2.7.1.-]
